Clusters of the STRING functional association network
Organism: Lacticaseibacillus rhamnosus

Mixed, incl. Ubiquinone and other terpenoid-quinone biosynthesis, and Histidine metabolism: AQG73511.1, AQG73512.1, AQG73513.1, AQG73515.1, AQG73516.1, AQG73517.1, AQG73518.1
Mixed, incl. TPM domain, and Sulfite exporter TauE/SafE: AWJ15_00045, AQG71452.1, AQG72439.1, AQG72442.1, AQG73060.1, AQG73061.1, AQG73559.1, AQG73560.1, AQG73561.1, AQG73820.1, AQG73821.1
TPM domain, and Protein ubiquitination: AQG73060.1, AQG73061.1, AQG73559.1, AQG73560.1, AQG73561.1
Mixed, incl. Threonine/Serine exporter, ThrE, and Amidohydrolase: AQG71607.1, AQG71608.1, AQG72301.1, AWJ15_07305, AQG72800.1, AQG72801.1, AQG73340.1, AQG73341.1, yjjP_2, AQG73343.1, AQG73344.1, AQG73479.1, yjjB
Mixed, incl. glycyl-tRNA aminoacylation, and Primosome: AQG72058.1, AQG72059.1, sigA, dnaG, glyS, glyQ
Threonine/Serine exporter, ThrE, and Amidohydrolase: AQG73340.1, AQG73341.1, yjjP_2, AQG73343.1, AQG73344.1, yjjB
Mixed, incl. HTH-like domain, and Sequence-specific DNA binding: AQG71920.1, AQG71921.1, glcR_2, AQG71926.1, AQG71927.1, AQG71928.1, AQG71929.1, AQG72350.1, AQG72351.1, AQG72352.1, AQG72427.1, AQG72428.1, AQG72429.1, AQG72507.1, AQG72508.1, AQG72509.1, AQG72510.1, sfsA, AQG72591.1, AQG72592.1, AQG72854.1, AQG72855.1, AQG72856.1, AWJ15_08220, AQG72958.1, AQG72959.1, AQG72960.1, AQG72983.1, AQG72984.1, AQG72985.1, AWJ15_08495, AQG73001.1, AQG73002.1, AQG73717.1, AQG73718.1, AQG73720.1
Mixed, incl. Sequence-specific DNA binding, and DDE transposase retroviral integrase sub-family: AQG71920.1, AQG71921.1, glcR_2, AQG71926.1, AQG71927.1, AQG71928.1, AQG71929.1, AQG72350.1, AQG72351.1, AQG72352.1, AQG72427.1, AQG72428.1, AQG72429.1, sfsA, AQG72591.1, AQG72592.1, AQG72854.1, AQG72855.1, AQG72856.1, AQG73717.1, AQG73718.1, AQG73720.1
Mixed, incl. Sequence-specific DNA binding, and DDE transposase retroviral integrase sub-family: AQG72350.1, AQG72351.1, AQG72352.1, AQG72427.1, AQG72428.1, AQG72429.1, AQG72854.1, AQG72855.1, AQG72856.1, AQG73717.1, AQG73718.1, AQG73720.1
Mixed, incl. Alpha-L-fucosidase, and Trp repressor/replication initiator: AQG72350.1, AQG72351.1, AQG72352.1, AQG72854.1, AQG72855.1, AQG72856.1
Mixed, incl. Lipopolysaccharide metabolic process, and tRNA 3-trailer cleavage: AQG71920.1, AQG71921.1, glcR_2, AQG71926.1, AQG71927.1, AQG71928.1, AQG71929.1
HTH-like domain, and Transposase activity: AQG72507.1, AQG72508.1, AQG72509.1, AQG72510.1, AWJ15_08220, AQG72958.1, AQG72959.1, AQG72960.1, AQG72983.1, AQG72984.1, AQG72985.1, AWJ15_08495, AQG73001.1, AQG73002.1
Mixed, incl. HTH-like domain, and DDE transposase sub-family: AQG72983.1, AQG72984.1, AQG72985.1, AWJ15_08495, AQG73001.1, AQG73002.1
Mostly uncharacterized, incl. Viral process, and Phage tail protein: AWJ15_00070, AQG71455.1, AQG71456.1, AQG71457.1, AQG71458.1, AQG71460.1, AWJ15_00980, AWJ15_01425, AQG71706.1, AQG71707.1, AQG71708.1, AQG71709.1, AQG71710.1, AQG71711.1, AQG71712.1, AQG71713.1, AQG71714.1, AQG71715.1, AQG71716.1, AQG71717.1, AQG71718.1, AQG71719.1, AQG71720.1, AQG71721.1, AQG71722.1, AQG71724.1, AQG71725.1, AQG71726.1, AQG72371.1, AQG72489.1, AQG72618.1, AQG73316.1, AQG74070.1, AQG74071.1, AQG74072.1, AQG74073.1, AQG74074.1
Mostly uncharacterized, incl. Viral process, and Phage tail protein: AWJ15_00070, AQG71455.1, AQG71456.1, AQG71457.1, AQG71458.1, AQG71460.1, AWJ15_01425, AQG71706.1, AQG71707.1, AQG71708.1, AQG71709.1, AQG71710.1, AQG71711.1, AQG71712.1, AQG71713.1, AQG71714.1, AQG71715.1, AQG71716.1, AQG71717.1, AQG71718.1, AQG71719.1, AQG71720.1, AQG71721.1, AQG71722.1, AQG71724.1, AQG71725.1, AQG71726.1, AQG72489.1, AQG72618.1, AQG73316.1
Mostly uncharacterized, incl. Phage gp6-like head-tail connector protein, and Viral process: AWJ15_01425, AQG71706.1, AQG71707.1, AQG71708.1, AQG71709.1, AQG71710.1, AQG71711.1, AQG71712.1, AQG71713.1, AQG71714.1, AQG71715.1, AQG71716.1, AQG71717.1, AQG71718.1, AQG71719.1, AQG71720.1, AQG71721.1, AQG71722.1, AQG71724.1, AQG71725.1, AQG71726.1, AQG72489.1, AQG72618.1, AQG73316.1
Mostly uncharacterized, incl. Viral process, and Styrene degradation: AWJ15_01425, AQG71706.1, AQG71707.1, AQG71708.1, AQG71709.1, AQG71710.1, AQG71711.1, AQG71712.1, AQG71713.1, AQG71715.1, AQG71716.1, AQG71717.1, AQG71719.1, AQG71720.1, AQG71721.1, AQG71722.1, AQG71724.1, AQG71725.1, AQG71726.1
Mixed, incl. Glycosaminoglycan binding, and Phage gp6-like head-tail connector protein: AWJ15_01425, AQG71706.1, AQG71707.1, AQG71708.1, AQG71709.1, AQG71710.1, AQG71711.1, AQG71712.1, AQG71713.1, AQG71715.1
Mixed, incl. Glycosaminoglycan binding, and Coiled coil: AWJ15_01425, AQG71706.1, AQG71707.1, AQG71708.1, AQG71709.1
Mixed, incl. Phage gp6-like head-tail connector protein: AQG71710.1, AQG71711.1, AQG71712.1, AQG71713.1, AQG71715.1
Homologous recombination, and DNA repair: recA, uvrB, uvrA, polC_1, xth, AQG71641.1, AQG71693.1, AQG71874.1, AQG71903.1, uvrC, dnaE, topA, gyrB, parC, AQG71984.1, AQG72023.1, nth, dinG, nfo, AQG72102.1, polC, polA, recX, AQG72537.1, mutL, AQG74146.1, AQG72688.1, dnaX, AQG72781.1, AQG72898.1, AQG72928.1, AQG73073.1, rnhA_2, recA_2, dnaA, AQG73353.1, yaaA_1, recF, gyrB-2, gyrA, ssb_2, ssb, AQG73459.1, AQG73798.1, AWJ15_13295, sbcD, AQG73930.1, AQG74194.1, lexA, ruvA, ruvB, queA, tgt, dinB_1, mutS2, AQG74082.1
Mixed, incl. Viral process, and Styrene degradation: AQG71716.1, AQG71717.1, AQG71719.1, AQG71720.1, AQG71721.1, AQG71722.1
Homologous recombination, and DNA repair: recA, uvrB, uvrA, polC_1, xth, AQG71641.1, AQG71693.1, AQG71874.1, AQG71903.1, uvrC, dnaE, topA, gyrB, parC, AQG71984.1, AQG72023.1, nth, dinG, nfo, AQG72102.1, polC, polA, recX, AQG72537.1, mutL, AQG74146.1, AQG72688.1, dnaX, AQG72781.1, AQG72898.1, AQG73073.1, rnhA_2, recA_2, dnaA, AQG73353.1, yaaA_1, recF, gyrB-2, gyrA, ssb_2, ssb, AQG73459.1, AQG73798.1, AWJ15_13295, sbcD, AQG73930.1, AQG74194.1, lexA, dinB_1, mutS2, AQG74082.1
Mixed, incl. Mismatch repair, and SOS response: recA, uvrB, uvrA, polC_1, xth, AQG71641.1, AQG71693.1, AQG71874.1, AQG71903.1, uvrC, dnaE, topA, AQG72023.1, nth, dinG, nfo, AQG72102.1, polC, polA, recX, AQG72537.1, mutL, AQG74146.1, AQG72688.1, dnaX, AQG72781.1, AQG72898.1, AQG73073.1, rnhA_2, recA_2, AQG73353.1, ssb_2, ssb, AQG73459.1, AQG73798.1, AWJ15_13295, sbcD, AQG73930.1, AQG74194.1, lexA, dinB_1, mutS2, AQG74082.1
Mixed, incl. Phage tail protein, and Phage gp6-like head-tail connector protein: AQG71714.1, AQG71718.1, AQG72489.1, AQG72618.1, AQG73316.1
DNA repair, and Enzyme regulator activity: recA, uvrB, uvrA, xth, AQG71641.1, AQG71874.1, uvrC, topA, nth, nfo, AQG72102.1, polA, recX, AQG72537.1, mutL, AQG74146.1, AQG72781.1, AQG73073.1, recA_2, sbcD, AQG73930.1, AQG74194.1, lexA, dinB_1, mutS2
Mixed, incl. Viral process, and Phage tail protein: AWJ15_00070, AQG71455.1, AQG71456.1, AQG71457.1, AQG71458.1
DNA damage sensor activity, and Base excision repair: recA, xth, AQG71641.1, topA, nth, nfo, AQG72102.1, polA, recX, AQG72537.1, mutL, AQG74146.1, AQG72781.1, recA_2, sbcD, AQG73930.1, AQG74194.1, lexA, dinB_1, mutS2
Peptidase S24-like, and SOS response: AQG74070.1, AQG74071.1, AQG74072.1, AQG74073.1, AQG74074.1
Mostly uncharacterized, incl. HNH nucleases, and Toxin activity: AQG73299.1, AQG73300.1, AQG73301.1, AQG73302.1, AQG73303.1, AQG73304.1, AQG73305.1, AQG73306.1, AQG73307.1, AQG73308.1, AQG73309.1, AQG73310.1, AQG73311.1, AQG73312.1, AQG73313.1, AQG73314.1, AQG73315.1, AQG73317.1, AQG74099.1, AQG74100.1, AQG74101.1, AQG74102.1, AQG74103.1, AQG74104.1, AQG74105.1, AQG74106.1, AQG74107.1
Mostly uncharacterized, incl. Toxin activity, and Helix-turn-helix: AQG73299.1, AQG73300.1, AQG73301.1, AQG73302.1, AQG73303.1, AQG73304.1, AQG73305.1, AQG73306.1, AQG73307.1, AQG73308.1, AQG73309.1, AQG73310.1, AQG73311.1, AQG73312.1, AQG73313.1, AQG73314.1, AQG73315.1, AQG73317.1
Mostly uncharacterized, incl. Toxin activity, and Spore germination: AQG73304.1, AQG73305.1, AQG73306.1, AQG73307.1, AQG73308.1, AQG73309.1, AQG73310.1, AQG73311.1, AQG73312.1, AQG73313.1, AQG73314.1, AQG73315.1, AQG73317.1
Mixed, incl. DNA damage sensor activity, and 3-5 exonuclease activity: AQG71641.1, topA, AQG72102.1, polA, recX, AQG72537.1, mutL, AQG74146.1, recA_2, sbcD, AQG73930.1, mutS2
Mixed, incl. Toxin activity, and Phage terminase, small subunit: AQG73310.1, AQG73311.1, AQG73312.1, AQG73314.1, AQG73315.1
Mixed, incl. 5-3 DNA helicase activity, and ATP binding: AQG73304.1, AQG73305.1, AQG73306.1, AQG73307.1, AQG73308.1
Mixed, incl. Helix-turn-helix, and AP2-like integrase, N-terminal domain: AQG73299.1, AQG73300.1, AQG73301.1, AQG73302.1, AQG73303.1
Exonuclease activity, and DNA helicase, ATP-dependent, RecQ type: AQG71641.1, topA, AQG72102.1, polA, sbcD, AQG73930.1
Mixed, incl. Toxin activity, and Phage terminase, small subunit: AQG74103.1, AQG74104.1, AQG74105.1, AQG74106.1, AQG74107.1
Mostly uncharacterized, incl. YopX protein, and Primosome complex: AWJ15_01330, AQG71691.1, AQG71692.1, AQG71694.1, AQG71695.1, AQG71696.1, AQG71697.1, AQG71698.1, AQG71699.1, AQG71700.1, AQG71701.1, AQG71702.1, AQG71703.1, AQG71704.1, AQG74075.1, AQG74076.1, AQG74077.1, AQG74078.1, AQG74079.1, AQG74080.1, AQG74081.1, AQG74083.1, AQG74084.1, AQG74085.1, AQG74086.1, AQG74087.1, AQG74088.1, AQG74089.1, AQG74090.1, AQG74091.1, AQG74199.1, AQG74092.1, AQG74093.1, AQG74094.1, AWJ15_14485, AQG74096.1, AQG74097.1
Mostly uncharacterized, incl. YopX protein, and Helix-turn-helix: AQG74075.1, AQG74076.1, AQG74077.1, AQG74078.1, AQG74079.1, AQG74080.1, AQG74081.1, AQG74083.1, AQG74084.1, AQG74085.1, AQG74086.1, AQG74087.1, AQG74088.1, AQG74089.1, AQG74090.1, AQG74091.1, AQG74199.1, AQG74092.1, AQG74093.1, AQG74094.1, AWJ15_14485, AQG74096.1, AQG74097.1
